Protein biosynthesis > ribosome biogenesis > small ribosomal subunit (SSU) > SSU processome > pre-40S ribosomal subunit nuclear assembly > assembly factor (UTP7)
Lolium perenne, MapMan bin assignment (PLAZA 5.0)

Identifier: 17.1.3.2.1.10
Parent bin: Protein biosynthesis > ribosome biogenesis > small ribosomal subunit (SSU) > SSU processome > pre-40S ribosomal subunit nuclear assembly

Genes assigned to this bin (2):
- V3.Lp_chr3_0G14498
- V3.Lp_chr4_0G9512
